Pathway: Ribosome - Mesoplasma melaleucae
KEGG pathway eml03010
Organism: Mesoplasma melaleucae (Prokaryotes > Bacteria > Mycoplasmatota > Mesoplasma)
Derived from the reference map by orthology, which does not show that the pathway is active here.
Only part of this genome's gene assignments is listed here.
Class: Genetic Information Processing > Translation

Genes:
rplA (EMELA_v1c08270): large subunit ribosomal protein L1 [K02863]
rplJ (EMELA_v1c08220): large subunit ribosomal protein L10 [K02864]
rplK (EMELA_v1c08280): large subunit ribosomal protein L11 [K02867]
rplM (EMELA_v1c06910): large subunit ribosomal protein L13 [K02871]
rplN (EMELA_v1c01590): large subunit ribosomal protein L14 [K02874]
rplO (EMELA_v1c01670): large subunit ribosomal protein L15 [K02876]
rplP (EMELA_v1c01560): large subunit ribosomal protein L16 [K02878]
rplQ (EMELA_v1c01770): large subunit ribosomal protein L17 [K02879]
rplR (EMELA_v1c01650): large subunit ribosomal protein L18 [K02881]
rplS (EMELA_v1c07450): large subunit ribosomal protein L19 [K02884]
rplT (EMELA_v1c03330): large subunit ribosomal protein L20 [K02887]
rplU (EMELA_v1c06100): large subunit ribosomal protein L21 [K02888]
rplV (EMELA_v1c01540): large subunit ribosomal protein L22 [K02890]
rplW (EMELA_v1c01510): large subunit ribosomal protein L23 [K02892]
rplX (EMELA_v1c01600): large subunit ribosomal protein L24 [K02895]
rpmA (EMELA_v1c06080): large subunit ribosomal protein L27 [K02899]
rpmB (EMELA_v1c02970): large subunit ribosomal protein L28 [K02902]
rpmC (EMELA_v1c01570): large subunit ribosomal protein L29 [K02904]
rplC (EMELA_v1c01490): large subunit ribosomal protein L3 [K02906]
rpmE (EMELA_v1c08630): large subunit ribosomal protein L31 [K02909]
rpmF (EMELA_v1c05460): large subunit ribosomal protein L32 [K02911]
rpmG (EMELA_v1c01130): large subunit ribosomal protein L33 [K02913]
rpmG (EMELA_v1c05300): large subunit ribosomal protein L33 [K02913]
rpmH (EMELA_v1c09030): large subunit ribosomal protein L34 [K02914]
rpmI (EMELA_v1c03340): large subunit ribosomal protein L35 [K02916]
rpmJ (EMELA_v1c01730): large subunit ribosomal protein L36 [K02919]
rplD (EMELA_v1c01500): large subunit ribosomal protein L4 [K02926]
rplE (EMELA_v1c01610): large subunit ribosomal protein L5 [K02931]
rplF (EMELA_v1c01640): large subunit ribosomal protein L6 [K02933]
rplL (EMELA_v1c08210): large subunit ribosomal protein L7/L12 [K02935]
rplI (EMELA_v1c01070): large subunit ribosomal protein L9 [K02939]
rpsJ (EMELA_v1c01480): small subunit ribosomal protein S10 [K02946]
rpsK (EMELA_v1c01750): small subunit ribosomal protein S11 [K02948]
rpsL (EMELA_v1c08400): small subunit ribosomal protein S12 [K02950]
rpsM (EMELA_v1c01740): small subunit ribosomal protein S13 [K02952]
rpsN (EMELA_v1c01620): small subunit ribosomal protein S14 [K02954]
rpsO (EMELA_v1c04000): small subunit ribosomal protein S15 [K02956]
rpsP (EMELA_v1c07480): small subunit ribosomal protein S16 [K02959]
rpsQ (EMELA_v1c01580): small subunit ribosomal protein S17 [K02961]
rpsR (EMELA_v1c01060): small subunit ribosomal protein S18 [K02963]
rpsS (EMELA_v1c01530): small subunit ribosomal protein S19 [K02965]
rpsB (EMELA_v1c07670): small subunit ribosomal protein S2 [K02967]
rpsU (EMELA_v1c05080): small subunit ribosomal protein S21 [K02970]
rpsC (EMELA_v1c01550): small subunit ribosomal protein S3 [K02982]
rpsD (EMELA_v1c07900): small subunit ribosomal protein S4 [K02986]
rpsE (EMELA_v1c01660): small subunit ribosomal protein S5 [K02988]
rpsF (EMELA_v1c01040): small subunit ribosomal protein S6 [K02990]
rpsG (EMELA_v1c08390): small subunit ribosomal protein S7 [K02992]
rpsH (EMELA_v1c01630): small subunit ribosomal protein S8 [K02994]
rpsI (EMELA_v1c06900): small subunit ribosomal protein S9 [K02996]
